Type III secretion system in Thermogutta terrifontis R1

Genome GCF_002277955.1 (Planctomycetota); 4 of 37 orthologous groups present.

- SctL, Flagellar biosynthesis/Type III secretion system stator protein FliH/YscL/OrgB/HrpE, SctL family (COG1317): THTE_RS04040 (WP_095414226.1, 224 aa)
- SctN, Flagellar biosynthesis/Type III secretion system ATPase FliI/YscN/InvC/EscN, SctN family (COG1157): THTE_RS04045 (WP_095414227.1, 462 aa)
- SctQ, Flagellar biosynthesis/Type III secretion system protein FliN/YscQ/SpaO/HrcQ, SctQ family (COG1886): THTE_RS04095 (WP_095414237.1, 220 aa), THTE_RS18275 (WP_207651691.1, 312 aa)
- YopM, Type III secretion system effector YopM, contains leucine-rich repeats (COG4886): THTE_RS02910 (WP_095414030.1, 494 aa), THTE_RS03140 (WP_095414071.1, 447 aa), THTE_RS13535 (WP_095415927.1, 347 aa), THTE_RS15805 (WP_157732166.1, 317 aa), THTE_RS15940 (WP_095416367.1, 450 aa), THTE_RS16360 (WP_095416445.1, 254 aa), THTE_RS16915 (WP_095416548.1, 347 aa)
Not found in this genome: FlgN (COG3418), MltE (COG0741), LcrH (COG6021), LcrQ (COG6030), SctA (COG6009), SctB (COG6010), SctD (COG6011), SctE (COG5613), SctF (COG6012), SctG (COG3126), SctI (COG6013), SctJ (COG4669), SctK (COG6014), SctO (COG6015), SctP (COG6016), SctR (COG4790), SctS (COG4794), SctT (COG4791), SctU (COG4792), SctV (COG4789), SctW (COG6017), SycN (COG6023), TyeA (COG6024), YlqH (COG2257), YopE (COG6025), YopH (COG5599), YopP (COG6026), YopR (COG6028), YopT (COG6029), YscB (COG6020), YscE (COG6019), YscG (COG6018), YscX (COG6022)
